EMBL GEMs Pedosphaera parvula Ellin514, a genome-scale metabolic model of Pedosphaera parvula Ellin514: subsystems with one or two reactions
The model file names no subsystems; reactions are grouped by the subsystem or pathway that their identifiers have in BiGG, VMH, KEGG or MetaCyc, so a group may be only a fragment of its pathway.

Benzoate degradation
1. 3-oxoadipyl-CoA thiolase, EC 2.3.1.174
   CoA + 3-Oxoadipyl-CoA -> Acetyl-CoA + Succinyl-CoA  (cytosol)
   Genes: WP_007416710.1

Pyruvate Met
1. Acylphosphatase (2), EC 3.6.1.7
   Acetyl phosphate + H2O -> Acetate + H+ + Phosphate  (cytosol)
   Genes: WP_007418689.1

Nucleotides
1. Adenylate kinase (d form)
   DAMP + DATP <-> 2 DADP  (cytosol)
   Genes: WP_007413780.1 or WP_007418020.1

Coenzymes and prosthetic groups
1. 4 amino 5 hydroxymethyl 2 methylpyrimidine synthetase
   5-amino-1-(5-phospho-D-ribosyl)imidazole + H2O -> 4-Amino-5-hydroxymethyl-2-methylpyrimidine + Glycolaldehyde + 0.5 O2 + Phosphate  (cytosol)
   Genes: WP_007415738.1

IMP Biosynthesis
1. Phosphoribosylaminoimidazole carboxylase, EC 4.1.1.21
   5-amino-1-(5-phospho-D-ribosyl)imidazole + CO2 <-> 5-amino-1-(5-phospho-D-ribosyl)imidazole-4-carboxylate + H+  (cytosol)
   Genes: WP_007415808.1 or (WP_007415808.1 and WP_007415809.1)

Redox Metabolism
1. Peroxidase (multiple substrates), EC 1.11.1.7
   Hydrogen peroxide + Methanol -> Formaldehyde + 2 H2O  (cytosol)
   Genes: WP_007417560.1
2. Aldehyde dehydrogenase  formaldehyde  NAD, EC 1.2.1.46
   Formaldehyde + H2O + NAD+ -> Formate + 2 H+ + NADH  (cytosol)
   Genes: WP_007416618.1 or WP_083808998.1

Glycine, serine and threonine metabolism
1. Betaine-aldehyde dehydrogenase, EC 1.2.1.8
   Betaine aldehyde + H2O + NAD+ -> Glycine betaine + 2 H+ + NADH  (cytosol)
   Genes: WP_007416618.1
2. Glycine-cleavage complex, EC 1.4.4.2
   Glycine + H+ + Lipoylprotein -> CO2 + S Aminomethyldihydrolipoylprotein  (cytosol)

Starch and sucrose metabolism
1. Beta-glucosidase, EC 3.2.1.74
   H2O + Cellobiose -> 2 D-Glucose  (cytosol)
   Genes: WP_007415129.1 or WP_083808964.1
2. Maltose phosphorylase, EC 2.4.1.8
   Maltose + Phosphate -> D-Glucose + Beta D Glucose 1 phosphate  (cytosol)
   Genes: WP_007415322.1

Butanoate metabolism
1. R R  butanediol dehydrogenase, EC 1.1.1.4
   NAD+ + R R 2 3 Butanediol <-> H+ + NADH + R Acetoin  (cytosol)
   Genes: WP_007417640.1 or WP_007418663.1
2. HCO3 equilibration reaction, EC 4.2.1.1
   CO2 + H2O <-> H+ + Bicarbonate  (cytosol)
   Genes: WP_007414828.1 or WP_007415142.1 or WP_007415807.1 (can also be spontaneous)

Other function
1. Choline dehydrogenase  FAD dependent, EC 1.1.99.1
   Choline + FAD -> Betaine aldehyde + FADH2  (cytosol)

Alternate Carbon and Nitrogen source, Amines and Polyamines Metabolism
1. CHOLINE-SULFATASE-RXN, EC 3.1.6.6
   H2O + Choline sulfate -> Choline + H+ + Sulfate  (cytosol)
   Genes: WP_007414567.1

Secondary transporters
1. 2-dehydro-3-deoxy-D-gluconate transport via proton symport, reversible
   2-Dehydro-3-deoxy-D-gluconate [extracellular space] + H+ [extracellular space] <-> 2-Dehydro-3-deoxy-D-gluconate [cytosol] + H+ [cytosol]
2. D sorbitol transport in via proton symport
   H+ [extracellular space] + D-Sorbitol [extracellular space] -> H+ [cytosol] + D-Sorbitol [cytosol]
   Genes: WP_007415128.1

Folate biosynthesis
1. Dihydroneopterin aldolase
   Dihydroneopterin -> Glycolaldehyde + 2 Amino 4 hydroxy 6 hydroxymethyl 7 8 dihydropteridine  (cytosol)
   Genes: WP_007417641.1
2. Dihydropteroate synthase
   4-Aminobenzoate + 2 Amino 4 hydroxy 6 hydroxymethyl 7 8 dihydropteridine -> Dihydropteroate + H2O  (cytosol)
   Genes: WP_007413231.1

UTP/CTP de novo Synthesis
1. DHORD3, EC 1.3.3.1
   (S)-Dihydroorotate + Menaquinone 6 <-> Orotate + Menaquinol 6  (cytosol)
   Genes: WP_007418744.1

Phenylacetyl-CoA pathway
1. 1,2-Dihydroxy-1,2-dihydrophenylacetyl-CoA Hydratase/Isomerase/Ketothiolase complex
   CoA + 2 H2O + 1,2-Dihydroxy-1,2-dihydrophenylacetyl-CoA -> (3S)-3-Hydroxyadipyl-CoA + Acetyl-CoA + H+ + H2  (cytosol)

Riboflavin metabolism
1. GTP cyclohydrolase II
   GTP + 3 H2O -> Formate + 2 H+ + Diphosphate + 2 5 Diamino 6 hydroxy 4 5 phosphoribosylamino pyrimidine  (cytosol)
   Genes: WP_007418866.1
2. Diaminohydroxyphosphoribosylaminopyrimidine deaminase
   H+ + H2O + 2 5 Diamino 6 hydroxy 4 5 phosphoribosylamino pyrimidine -> 5-Amino-6-(5'-phosphoribosylamino)uracil + Ammonium  (cytosol)
   Genes: WP_007417526.1

Terpenoid backbone biosynthesis
1. 1-hydroxy-2-methyl-2-(E)-butenyl 4-diphosphate reductase (dmpp), EC 1.17.1.2
   H+ + 1-hydroxy-2-methyl-2-(E)-butenyl 4-diphosphate + NADPH -> Dimethylallyl diphosphate + H2O + NADP+  (cytosol)
   Genes: WP_007414824.1
2. 1-hydroxy-2-methyl-2-(E)-butenyl 4-diphosphate reductase (ipdp), EC 1.17.1.2
   H+ + 1-hydroxy-2-methyl-2-(E)-butenyl 4-diphosphate + NADPH -> H2O + Isopentenyl diphosphate + NADP+  (cytosol)
   Genes: WP_007414824.1

Valine, leucine and isoleucine degradation
1. 3-hydroxyacyl-CoA dehydratase (3-hydroxyisobutyryl-CoA) (mitochondria), EC 4.2.1.17
   H2O + 2-Methylprop-2-enoyl-CoA -> (S)-3-Hydroxyisobutyryl-CoA  (cytosol)

Fatty Acid Degradation
1. Fatty acid  CoA ligase  tetradecanoate
   ATP + CoA + Tetradecanoate (n-C14:0) -> AMP + Diphosphate + Tetradecanoyl-CoA (n-C14:0CoA)  (cytosol)
   Genes: WP_007414862.1 or WP_007417666.1

Fructose and mannose metabolism
1. D Fructose 1 phosphate D glyceraldehyde 3 phosphate lyase, EC 4.1.2.13
   D-Fructose 1-phosphate <-> Dihydroxyacetone phosphate + D-Glyceraldehyde  (cytosol)
   Genes: WP_007416953.1 or WP_007418375.1
2. D sorbitol dehydrogenase  D fructose producing, EC 1.1.1.15
   NAD+ + D-Sorbitol -> D-Fructose + H+ + NADH  (cytosol)
   Genes: WP_007417640.1

Methane metabolism
1. Formate dehydrogenase, EC 1.2.1.2
   Formate + NAD+ -> CO2 + NADH  (cytosol)
   Genes: WP_007416717.1 and WP_007417888.1

Iron uptake and metabolism
1. Flavodoxin reductase (NADPH)
   2 Flavodoxin semi oxidized + NADPH -> 2 Flavodoxin reduced + H+ + NADP+  (cytosol)

Respiratory chain
1. FRDO, EC 1.18.1.2
   NADP+ + Reduced ferredoxin <-> H+ + NADPH + Oxidized ferredoxin  (cytosol)
   Genes: WP_007416162.1 and WP_007416163.1

Glycolysis
1. GADktpp, EC 1.1.99.3
   FAD [cytosol] + D-Gluconate [periplasm] <-> FADH2 [cytosol] + 2-Dehydro-D-gluconate [periplasm]
   Genes: WP_007414082.1 and WP_007415268.1

One carbon pool by folate
1. Glycine cleavage complex, EC 2.1.2.10
   5,6,7,8-Tetrahydrofolate + S Aminomethyldihydrolipoylprotein -> 5,10-Methylenetetrahydrofolate + Ammonium + Dihydrolipolprotein  (cytosol)
   Genes: WP_085998886.1

Glucan Metabolism
1. Glucan hydrolysis by beta-1,4- and beta-1,3 glucosidase
   3 H2O + Beta-1,3/1,4-glucan (Barley, n=4, Glc beta1->3,4 Glc) -> 4 D-Glucose  (cytosol)
   Genes: WP_007412864.1 or WP_007415129.1 or WP_083808964.1
2. Glucan hydrolysis by beta-1,4- and beta-1,3 glucosidase
   5 H2O + Beta-1,3/1,4-glucan (Barley, n=6, Glc beta1->3,4 Glc) -> 6 D-Glucose  (cytosol)
   Genes: WP_007412864.1 or WP_007415129.1 or WP_083808964.1

Glyoxylate Metabolism
1. Glycerate kinase, EC 2.7.1.31
   ATP + (R)-Glycerate -> 3-Phospho-D-glycerate + ADP + H+  (cytosol)
   Genes: WP_007416848.1

Glutathione metabolism
1. Glutathione peridoxase, EC 1.11.1.9
   2 Reduced glutathione + Hydrogen peroxide -> Oxidized glutathione + 2 H2O  (cytosol)
   Genes: WP_007414715.1

Lipids
1. 3 hydroxyacyl CoA dehydrogenase
   NAD+ + 3-Hydroxy-2-methylpropanoate -> H+ + NADH + S Methylmalonate semialdehyde  (cytosol)

Laminarine Metabolism
1. Laminaribiase
   H2O + Laminaribiose -> 2 D-Glucose  (cytosol)
   Genes: WP_007415129.1 or WP_083808964.1
2. Laminarinase (extracellular)
   14 H2O + Laminarin (n=30 repeat units, beta -1,3 glc) -> 15 Laminaribiose  (extracellular space)
   Genes: WP_007412864.1

1 2 Propanediol Catabolism
1. Methylmalonate-semialdehyde dehydrogenase (propanol), EC 1.2.1.87
   CoA + NAD+ + Propanal <-> H+ + NADH + Propanoyl-CoA  (cytosol)
   Genes: WP_007416474.1

Inositol Metabolism
1. Methylmalonate-semialdehyde dehydrogenase (malonic semialdehyde), EC 1.2.1.27
   CoA + Malonate semialdehyde + NAD+ -> Acetyl-CoA + CO2 + NADH  (cytosol)
   Genes: WP_007416474.1

Propanoate metabolism
1. (S)-Methylmalonate semialdehyde:NAD+ oxidoreductase (CoA-propanoylating), EC 1.2.1.27
   CoA + NAD+ + (S)-Methylmalonate semialdehyde -> CO2 + NADH + Propanoyl-CoA  (cytosol)
   Genes: WP_007416474.1

Nicotinate and nicotinamide metabolism
1. NAPRTase, EC 2.4.2.11
   H+ + Nicotinate + 5-Phospho-alpha-D-ribose 1-diphosphate -> Nicotinate D-ribonucleotide + Diphosphate  (cytosol)
   Genes: WP_007414031.1

Purine metabolism
1. Nucleoside diphosphate kinase  ATPIDP, EC 2.7.4.6
   ATP + IDP -> ADP + ITP  (cytosol)
   Genes: WP_007417668.1

Biomass and maintenance functions
1. Nucleoside-triphosphatase (ATP), EC 3.6.4.9
   ATP + H2O -> ADP + H+ + Phosphate  (cytosol)
   Genes: WP_007413476.1 or WP_007414211.1 or WP_007415221.1 or WP_007417521.1
2. ATP maintenance requirement, EC 3.6.1.15, 3.6.1.3, 3.6.1.5
   ATP + H2O -> ADP + H+ + Phosphate  (cytosol)
   Genes: none (spontaneous)

Nitrite metabolism
1. NTRARz
   Nitrate + Reduced thioredoxin -> H2O + Nitrite + Oxidized thioredoxin  (cytosol)
   Genes: WP_007415813.1

Photorespiration/Glyoxylate Degredation
1. Oxalate decarboxylase, EC 4.1.1.2
   H+ + Oxalate -> CO2 + Formate  (cytosol)
   Genes: WP_007413652.1 or WP_007417048.1

Gluconeogenesis
1. Pyruvate dehydrogenase (lipoamide), EC 1.2.4.1
   H+ + Pyruvate + Lipoamide -> CO2 + S-Acetyldihydrolipoamide  (cytosol)
   Genes: WP_007412606.1 or WP_085998888.1
2. Pyruvate dehydrogenase (dihydrolipoamide) reversible, EC 2.3.1.12
   CoA + S-Acetyldihydrolipoamide <-> Acetyl-CoA + Dihydrolipoamide  (cytosol)
   Genes: WP_040549811.1

Phenylalanine metabolism
1. Phenylacetyl-CoA oxygenase/reductase
   H2 + O2 + Phenylacetyl-CoA -> 1,2-Dihydroxy-1,2-dihydrophenylacetyl-CoA  (cytosol)

Respiration
1. Polyphosphate kinase
   ATP + Diphosphate -> ADP + Inorganic triphosphate  (cytosol)
   Genes: WP_007416991.1 or WP_007417680.1
2. Polyphosphate kinase
   ATP + Phosphate -> ADP + Diphosphate  (cytosol)
   Genes: WP_007417680.1

Nucleotides and nucleic acids
1. Phosphoribosylaminoimidazole synthetase, EC 6.3.3.1
   ATP + 2-(Formamido)-N1-(5-phospho-D-ribosyl)acetamidine -> ADP + 5-amino-1-(5-phospho-D-ribosyl)imidazole + H+ + Phosphate  (cytosol)
   Genes: WP_007417702.1
2. Uricase, EC 1.7.3.3
   2 H2O + O2 + Urate -> Allantoin + CO2 + Hydrogen peroxide  (cytosol)
   Genes: WP_007416477.1 or WP_007416478.1

Vitamin B6 metabolism
1. Pyridoxine oxidase, EC 1.4.3.5
   O2 + Pyridoxine -> Hydrogen peroxide + Pyridoxal  (cytosol)
   Genes: WP_007414911.1

Pyridoxine Metabolism
1. Pyridoxal oxidase, EC 1.4.3.5
   2 Hydrogen peroxide + Pyridoxamine -> 2 H2O + Ammonium + 0.5 O2 + Pyridoxal  (cytosol)
   Genes: WP_007414911.1

Galactose metabolism
1. Raffinose galactohydrolase, EC 3.2.1.22
   H2O + Raffinose -> D-Galactose + Sucrose  (cytosol)
   Genes: WP_007415842.1

Raffinose Metabolism
1. Raffinose hydrolyzing enzyme, EC 3.2.1.26
   H2O + Raffinose -> D-Fructose + Melibiose  (cytosol)
   Genes: WP_083808904.1

Alternate Carbon source
1. Raffinose hydrolase, EC 3.2.1.26
   H2O + Raffinose -> D-Fructose + Melibiose  (periplasm)
   Genes: WP_083808904.1

Glycogen and sucrose metabolism
1. Sucrose-phosphate phosphatase, EC 3.1.3.24
   H2O + Sucrose 6-phosphate -> Phosphate + Sucrose  (cytosol)
   Genes: WP_007417757.1

Alanine, aspartate and glutamate metabolism
1. Serine-pyruvate aminotransferase, EC 2.6.1.51
   Pyruvate + L-Serine <-> L-Alanine + Hydroxypyruvate  (cytosol)
   Genes: WP_007414980.1

Sulfur Cysteine and methionine metabolism
1. Ferredoxin-sulfite reductase, EC 1.8.7.1
   8 H+ + Sulfite + 6 Reduced ferredoxin -> 3 H2O + Hydrogen sulfide + 6 Oxidized ferredoxin  (cytosol)
   Genes: WP_007416766.1

Lipopolysaccharide biosynthesis
1. DTDP-4-dehydrorhamnose reductase, EC 1.1.1.133
   DTDP-L-rhamnose + NADP+ <-> DTDP-4-dehydro-6-deoxy-L-mannose + H+ + NADPH  (cytosol)
   Genes: WP_007415801.1

Cofactor and Prosthetic Group Metabolism
1. Hydrogen peroxide reductase (thioredoxin), EC 1.11.1.16
   Hydrogen peroxide + Reduced thioredoxin -> 2 H2O + Oxidized thioredoxin  (cytosol)
   Genes: (WP_007413312.1 and WP_007415812.1) or (WP_007415812.1 and WP_007416108.1) or (WP_007415812.1 and WP_007416763.1)

ATP-driven transport
1. L-threonine transport via ABC system
   ATP [cytosol] + H2O [cytosol] + L-Threonine [extracellular space] -> ADP [cytosol] + H+ [cytosol] + Phosphate [cytosol] + L-Threonine [cytosol]
   Genes: WP_007416612.1 and WP_007416613.1 and WP_007416614.1 and WP_007416615.1 and WP_007416616.1